Pnalgiovense (Penicillium-GEMs): alkane oxidation
Organism: Penicillium nalgiovense
3 reactions and 4 genes.
The model file names no subsystems; reactions are grouped by the subsystem or pathway that their identifiers have in BiGG, VMH, KEGG or MetaCyc, so a group may be only a fragment of its pathway.

reaction | equation | compartment | EC | gene rule | PMID
RXN-4465: no name ENZRXN-6066 | oxygen + an omega-hydroxy fatty acid → an omega-oxo fatty acid + hydrogen peroxide | CCO-CYTOSOL | - | PENSP3T00000007056 | -
RXN-4443: no name ENZRXN-22961 | an alkane + a reduced [NADPH-hemoprotein reductase] + oxygen → a long-chain alcohol + H2O + an oxidized [NADPH-hemoprotein reductase] | CCO-CYTOSOL | - | PENSP3T00000002225 or PENSP3T00000008453 or PENSP3T00000011925 | -
RXN-4444: no name ENZRXN-6064 | a long-chain alcohol + oxygen → hydrogen peroxide + a fatty aldehyde | CCO-CYTOSOL | - | PENSP3T00000007056 | -